1499973.35 (emmamglass/ProbioticsAndWomensHealth): Exchange and demand reactions
Organism: Escherichia marmotae
48 reactions.

Boundary reactions, extracellular, both ways: Pyridoxol; L-Leucine; L-Tryptophan; K+; Mn2+; Nitrate; L-Methionine; Thiamin; Thyminose; Co2+; Cl-; Deoxycytidine; Ca2+; Citrate; PAN; BIOT; L-Phenylalanine; Phosphate; L-Tyrosine; Citrulline; Riboflavin; L-Valine; Trithionate; Na+; Oxaloacetate; Mg; Fe2+; Sulfate; H2O; Menaquinol 8; H+; Nitrite; L-Alanine; L-Arginine; L-Asparagine; L-Aspartate; L-Cysteine; L-Glutamine; L-Glutamate; Glycine; L-Histidine; L-Isoleucine; L-Lysine; L-Proline; L-Serine; L-Threonine; D-Glucose.
Boundary reactions, cytosol, leaves the system: Biomass.